LPS core biosynthesis in Roseibium suaedae

Class: Bacterial outer membrane biogenesis. Proteins placed by automatic annotation (unreviewed entries).

Member: lipid IVA 3-deoxy-D-manno-octulosonic acid transferase (EC 2.4.99.12). Genes: SAMN05444272_0625 (A0A1M7AS07)
  lipid IVA (E. coli) + CMP-3-deoxy-beta-D-manno-octulosonate = alpha-Kdo-(2->6)-lipid IVA (E. coli) + CMP + H(+) [RHEA:28066]
